A KEGG organism pathway
Organism: Drosophila virilis (Eukaryotes > Animals > Insects > Diptera)
Genes are placed on KEGG's reference pathway by orthology. The organism may not use every step.

Genes:
Aladin (6631828): aladin [K14320]
Gle1 (6625652): mRNA export factor Gle1 [K18723]
Dbp80 (6622511): DEAD-box helicase Dbp80 [K18655; EC 5.6.2.7]
Rae1 (6626481): protein Rae1 [K14298]
Nup98-96 (6630533): nuclear pore complex protein Nup98-Nup96 [K14297]
mbo (6630428): nuclear pore complex protein Nup88 [K14318]
RanGAP (6634183): ran GTPase-activating protein [K14319]
lwr (6627849): SUMO-conjugating enzyme UBC9-B [K10577]
Sumo (6627447): small ubiquitin-related modifier 2 [K12160]
6636690: small ubiquitin-related modifier 3 [K12160]
Nup160 (6627741): nuclear pore complex protein Nup160 homolog [K14303]
Nup75 (6625788): nuclear pore complex protein Nup75 [K14304]
Sec13 (6629310): protein SEC13 homolog [K14004]
Nup107 (6629239): nuclear pore complex protein Nup107 [K14301]
Nup133 (6632382): nuclear pore complex protein Nup133 [K14300]
Nup44A (6626548): nucleoporin seh1 [K14299]
Nup43 (6632851): nucleoporin Nup43 [K14305]
Nup37 (6629730): nucleoporin Nup37 [K14302]
Elys (6634778): protein ELYS homolog [K25129]
Nup62 (6636322): nuclear pore glycoprotein p62 [K14306]
Nup58 (6632997): nuclear pore complex protein Nup58 [K14307]
Nup54 (6626539): probable nucleoporin Nup54 [K14308]
Nup205 (6633808): nuclear pore complex protein Nup205 [K14310]
Nup188 (6636315): nucleoporin Nup188 [K14311]
Nup154 (6627822): nuclear pore complex protein Nup154 [K14312]
Nup93-2 (6630668): nuclear pore complex protein Nup93-1 [K14309]
Nup93-1 (6631674): nuclear pore complex protein Nup93-1 [K14309]
Nup35 (6632168): nucleoporin Nup35 isoform X1 [K14313]
Ndc1 (6629937): nucleoporin Ndc1 [K14315]
Gp210 (6635877): nuclear pore membrane glycoprotein 210 isoform X2 [K14314]
Kr-h2 (6628169): Krueppel homolog 2 [K20724]
Mgtor (6626325): nucleoprotein TPR isoform X5 [K09291]
Pen (6634232): importin subunit alpha [K15043]
6636616: LOW QUALITY PROTEIN: importin subunit alpha-like [K15043]
Kap-alpha3 (6632763): importin subunit alpha-3 [K23583]
Kap-alpha1 (6623053): importin subunit alpha-7 [K15042]
Fs(2)Ket (6628897): importin subunit beta [K14293]
6623463: transportin-1 [K18752]
Tnpo-SR (6628987): transportin-3 [K15436]
6622895: importin-4 [K20221]
Karybeta3 (6629379): importin-5 [K20222]
msk (6624652): importin-7 [K20223]
Ipo9 (6630590): importin-9 [K20224]
Impbeta11 (6624924): importin-11 [K25201]
cdm (6629362): importin-13 [K25202]
6623558: mediator of RNA polymerase II transcription subunit 15 [K13151]
emb (6634149): exportin-1 [K14290]
Cse1 (6629158): exportin-2 [K18423]
Ranbp21 (6634777): exportin-5 [K14289]
ebo (6634472): exportin-6-A [K25204]
Ranbp16 (6635294): ran-binding protein 16 isoform X1 [K18460]
138911205: uncharacterized protein [K07936]
6632744: GTP-binding nuclear protein Ran [K07936]
Ran (6633268): GTP-binding nuclear protein Ran [K07936]
eEF1alpha2 (6629331): elongation factor 1-alpha 2 [K03231]
eEF1alpha1 (6635965): elongation factor 1-alpha 1 [K03231]
Phax (6635799): phosphorylated adapter RNA export protein [K14291]
6629188: nuclear cap-binding protein subunit 1 [K12882]
Cbp80 (6633562): nuclear cap-binding protein subunit 1 [K12882]
Cbp20 (6629395): nuclear cap-binding protein subunit 2B [K12883]
6632093: nuclear cap-binding protein subunit 2-A [K12883]
Nmd3 (6634528): 60S ribosomal export protein NMD3 [K07562]
tsu (6635797): RNA-binding protein 8A [K12876]
mago (6625689): protein mago nashi [K12877]
6629839: eukaryotic initiation factor 4A-III [K13025; EC 5.6.2.7]
Acn (6628463): apoptotic chromatin condensation inducer in the nucleus [K12875]
Bin1 (6629869): histone deacetylase complex subunit SAP18 [K14324]
RnpS1 (6633000): RNA-binding protein with serine-rich domain 1-B [K14325]
Ref1 (6630701): THO complex subunit 4 [K12881]
Upf1 (6633444): regulator of nonsense transcripts 1 homolog isoform X2 [K14326; EC 5.6.2.5, 5.6.2.3]
Upf2 (6633635): regulator of nonsense transcripts 2 isoform X1 [K14327]
sbr (6631403): nuclear RNA export factor 1 [K14284]
6633679: NTF2-related export protein [K14285]
Hel25E (6628034): ATP-dependent RNA helicase WM6 [K12812; EC 5.6.2.7]
Srrm1 (6624433): serine/arginine repetitive matrix protein 1 [K13171]
Hpr1 (6629425): THO complex subunit 1 [K12878]
tho2 (6635676): THO complex subunit 2 [K12879]
thoc5 (6625440): THO complex subunit 5 [K13174]
thoc7 (6623174): THO complex protein 7 [K13176]
tex (6635137): THO complex subunit 3 [K12880]

Name of this pathway: Nucleocytoplasmic transport - Drosophila virilis
KEGG pathway dvi03013
Class: Genetic Information Processing > Translation
